Regulon: Manes.02G035400 targets
Species: Manihot esculenta
Database: PlantRegMap
Method: promoter motif matches that lie in conserved elements or pass the FunTFBS conservation filter

Targets with a functional binding site (FunTFBS) (9):
Manes.14G041700, Manes.10G107000, Manes.06G056000, Manes.03G175700, Manes.09G071400, Manes.10G107300, Manes.17G024200, Manes.08G020300, Manes.03G175800

Targets with a motif in a conserved element (70):
Manes.01G021500, Manes.01G120900, Manes.01G148800, Manes.01G168600, Manes.01G170800, Manes.01G234300, Manes.01G246500, Manes.01G252800, Manes.03G028900, Manes.03G039500, Manes.03G086500, Manes.03G107100, Manes.03G148500, Manes.03G179800, Manes.03G183400, Manes.03G184700, Manes.04G000800, Manes.04G070900, Manes.04G144700, Manes.05G026600, Manes.05G082300, Manes.06G121500, Manes.06G127300, Manes.06G129400, Manes.06G134300,
Manes.07G061700, Manes.07G099000, Manes.07G126100, Manes.08G022800, Manes.08G043100, Manes.08G092000, Manes.08G116400, Manes.08G163100, Manes.09G109300, Manes.09G170900, Manes.09G171600, Manes.10G028900, Manes.10G080000, Manes.10G109900, Manes.10G146400, Manes.12G059500, Manes.12G128500, Manes.13G010800, Manes.13G049300, Manes.13G083100, Manes.13G108700, Manes.13G109200, Manes.13G118000, Manes.13G140900, Manes.14G053400,
Manes.14G090600, Manes.14G104300, Manes.15G084800, Manes.15G155400, Manes.16G027400, Manes.16G055200, Manes.16G059800, Manes.16G106800, Manes.17G040600, Manes.17G049900, Manes.17G062700, Manes.17G107800, Manes.17G111400, Manes.18G091500, Manes.18G119200, Manes.S010700, Manes.S024100, Manes.S024300, Manes.S024400, Manes.S070400
